Organism: Paraburkholderia rhizosphaerae. Proteins placed by automatic annotation (unreviewed entries).

Member: aldose 1-epimerase (EC 5.1.3.3). Genes: BX592_12583 (A0A4R8LE74)
  alpha-D-glucose = beta-D-glucose [RHEA:10264]

Pathway: hexose metabolism (carbohydrate metabolism) in Paraburkholderia rhizosphaerae.
